EMBL GEMs Lysinimicrobium pelophilum NBRC 109393: Methionine Metabolism
Organism: Lysinimicrobium pelophilum NBRC 109393
11 reactions and 10 genes.
The model file names no subsystems; reactions are grouped by the subsystem or pathway that their identifiers have in BiGG, VMH, KEGG or MetaCyc, so a group may be only a fragment of its pathway.

1. Homoserine O trans acetylase, EC 2.3.1.31
   Acetyl-CoA + L-Homoserine <-> Coenzyme A + O Acetyl L homoserine  (cytosol)
   Genes: WP_082092211.1

2. Metb1, EC 2.5.1.48
   L-Cysteine + O Acetyl L homoserine -> Acetate + L-Cystathionine + H+  (cytosol)

3. Cystathionine b-lyase, EC 4.4.1.8
   L-Cystathionine + H2O -> L-Homocysteine + Ammonium + Pyruvate  (cytosol)
   Genes: WP_062379524.1 or WP_062380930.1

4. Adenosylhomocysteinase, EC 3.3.1.1
   S-Adenosyl-L-homocysteine + H2O <-> Adenosine + L-Homocysteine  (cytosol)
   Genes: WP_062380352.1 or WP_082092259.1

5. Homocysteine S-methyltransferase, EC 2.1.1.10
   S-Adenosyl-L-methionine + L-Homocysteine -> S-Adenosyl-L-homocysteine + H+ + L-Methionine  (cytosol)
   Genes: WP_062378565.1

6. Cytosine 5 methyltransferase, EC 2.1.1.37
   S-Adenosyl-L-methionine + Cytosine <-> S-Adenosyl-L-homocysteine + H+ + 5-Methylcytosine  (cytosol)

7. Methionine adenosyltransferase, EC 2.5.1.6
   ATP + H2O + L-Methionine -> S-Adenosyl-L-methionine + Phosphate + Diphosphate  (cytosol)
   Genes: WP_062379112.1

8. Methionine oxidation (spontaneous)
   Hydrogen peroxide + L-Methionine -> H2O + L-Methionine Sulfoxide  (cytosol)
   Genes: none (spontaneous)

9. L-methionine-S-oxide reductase, EC 1.8.4.14
   L-Methionine Sulfoxide + Reduced thioredoxin -> H2O + L-Methionine + Oxidized thioredoxin  (cytosol)
   Genes: WP_062380050.1 and WP_082092261.1

10. Methionine oxidation 2 (spontaneous)
   Hydrogen peroxide + L-Methionine -> H2O + L-methionine-R-sulfoxide  (cytosol)
   Genes: none (spontaneous)

11. L-methionine-R-sulfoxide reductase, EC 1.8.4.14
   L-methionine-R-sulfoxide + Reduced thioredoxin -> H2O + L-Methionine + Oxidized thioredoxin  (cytosol)
   Genes: WP_082092192.1 or (WP_062380050.1 and WP_082092192.1)

Genes: WP_062380352.1, WP_082092259.1, WP_062379524.1, WP_062380930.1, WP_062378565.1, WP_082092211.1, WP_062379112.1, WP_062380050.1, WP_082092261.1, WP_082092192.1